Pathway: cholesterol ester storage disease pathway
Species: Ictidomys tridecemlineatus
Database: Rat Genome Database Pathway Ontology annotations
Description: An autosomal recessive condition due to defects in the acid lipase gene.
Identifier: PW:0002347
Parent terms: is a lysosomal storage disease pathway; is a inborn error of lipid metabolism pathway
Child terms with annotated genes: Wolman disease pathway (21)
Evidence codes: ISO sequence orthology

Genes annotated directly: ISO from SMPDB (21):
Idi1, Ebp, Fdps, Pmvk, Nsdhl, Hmgcs1, Acat2, Dhcr24, Ggps1, Lss, Tm7sf2, Fdft1, Sc5d, Mvd, Sqle, Hmgcr, Hsd17b7, Soat1, Mvk, Cyp51a1, Msmo1
